# Folate biosynthesis - Hymenobacter sublimis
KEGG pathway hsb00790
Organism: Hymenobacter sublimis (Prokaryotes > Bacteria > Bacteroidota > Hymenobacter)
The steps and any description are KEGG's general ones. This genome's genes are matched to them by orthology.
Only part of this genome's gene assignments is listed here.
Class: Metabolism > Metabolism of cofactors and vitamins

## Tetrahydrofolate biosynthesis, GTP => THF (module M00126, complete in this genome)
(1) GTP => Formamidopyrimidine nucleoside triphosphate. GTP + H2O <=> Formamidopyrimidine nucleoside triphosphate (R00428, EC 3.5.4.16). Catalysed by GTP cyclohydrolase IA: folE (MWH26_13560).
(2) Formamidopyrimidine nucleoside triphosphate => 2,5-Diaminopyrimidine nucleoside triphosphate. Formamidopyrimidine nucleoside triphosphate + H2O <=> 2,5-Diaminopyrimidine nucleoside triphosphate + Formate (R05046, EC 3.5.4.16). Catalysed by GTP cyclohydrolase IA: folE.
(3) 2,5-Diaminopyrimidine nucleoside triphosphate <=> 2,5-Diamino-6-(5'-triphosphoryl-3',4'-trihydroxy-2'-oxopentyl)-amino-4-oxopyrimidine (R05048, EC 3.5.4.16). Catalysed by GTP cyclohydrolase IA: folE.
(4) 2,5-Diamino-6-(5'-triphosphoryl-3',4'-trihydroxy-2'-oxopentyl)-amino-4-oxopyrimidine => 7,8-Dihydroneopterin 3'-triphosphate. 7,8-Dihydroneopterin 3'-triphosphate + H2O <=> 2,5-Diamino-6-(5'-triphosphoryl-3',4'-trihydroxy-2'-oxopentyl)-amino-4-oxopyrimidine (R04639, EC 3.5.4.16). Catalysed by GTP cyclohydrolase IA: folE.
(5) 7,8-Dihydroneopterin 3'-triphosphate => Dihydroneopterin phosphate. Reaction R04638.
(6) Dihydroneopterin phosphate => 7,8-Dihydroneopterin. Reaction R04621.
- Alternative to steps 5-6: 7,8-Dihydroneopterin 3'-triphosphate => 7,8-Dihydroneopterin. 7,8-Dihydroneopterin 3'-triphosphate + 3 H2O <=> 7,8-Dihydroneopterin + 3 Orthophosphate (R04620, EC 3.1.3.1). Catalysed by alkaline phosphatase D: MWH26_12425.
(7) 7,8-Dihydroneopterin => 6-(Hydroxymethyl)-7,8-dihydropterin. 7,8-Dihydroneopterin <=> Glycolaldehyde + 6-(Hydroxymethyl)-7,8-dihydropterin (R03504, EC 4.1.2.25). Catalysed by 7,8-dihydroneopterin aldolase/epimerase/oxygenase: folB (MWH26_13415).
(8) 6-(Hydroxymethyl)-7,8-dihydropterin => 6-Hydroxymethyl-7,8-dihydropterin diphosphate. ATP + 6-(Hydroxymethyl)-7,8-dihydropterin <=> AMP + 6-Hydroxymethyl-7,8-dihydropterin diphosphate (R03503, EC 2.7.6.3). Catalysed by 2-amino-4-hydroxy-6-hydroxymethyldihydropteridine diphosphokinase: folK (MWH26_04265).
(9) From the product of step 7: 6-(Hydroxymethyl)-7,8-dihydropterin => Dihydropteroate. 6-(Hydroxymethyl)-7,8-dihydropterin + 4-Aminobenzoate <=> Dihydropteroate + H2O (R03066, EC 2.5.1.15). Catalysed by dihydropteroate synthase: folP (MWH26_16645).
(10) From the product of step 8: 6-Hydroxymethyl-7,8-dihydropterin diphosphate => Dihydropteroate. 6-Hydroxymethyl-7,8-dihydropterin diphosphate + 4-Aminobenzoate <=> Diphosphate + Dihydropteroate (R03067, EC 2.5.1.15). Catalysed by dihydropteroate synthase: folP.
(11) Dihydropteroate => Dihydrofolate. ATP + Dihydropteroate + L-Glutamate <=> ADP + Orthophosphate + Dihydrofolate (R02237, EC 6.3.2.12, 6.3.2.17). Catalysed by dihydrofolate synthase / folylpolyglutamate synthase: MWH26_08360.
(12) Dihydrofolate <=> Tetrahydrofolate. Tetrahydrofolate + NAD+ <=> Dihydrofolate + NADH + H+ (R00936, EC 1.5.1.3). Catalysed by dihydrofolate reductase: MWH26_11325. Alternatively: Tetrahydrofolate + NADP+ <=> Dihydrofolate + NADPH + H+ (R00939, EC 1.5.1.3). Catalysed by dihydrofolate reductase: MWH26_11325.

## PreQ1 biosynthesis, GTP => 7-Aminomethyl-7-deazaguanine (module M00988, partly present)
(1) GTP => Formamidopyrimidine nucleoside triphosphate. Reaction R00428 (folE), as in step 1 of module M00126.
(2) Formamidopyrimidine nucleoside triphosphate => 2,5-Diaminopyrimidine nucleoside triphosphate. Reaction R05046 (folE), as in step 2 of module M00126.
(3) 2,5-Diaminopyrimidine nucleoside triphosphate => 2,5-Diamino-6-(5'-triphosphoryl-3',4'-trihydroxy-2'-oxopentyl)-amino-4-oxopyrimidine. Reaction R05048 (folE), as in step 3 of module M00126.
(4) 2,5-Diamino-6-(5'-triphosphoryl-3',4'-trihydroxy-2'-oxopentyl)-amino-4-oxopyrimidine => 7,8-Dihydroneopterin 3'-triphosphate. Reaction R04639 (folE), as in step 4 of module M00126.
(5) 7,8-Dihydroneopterin 3'-triphosphate => 6-Carboxy-5,6,7,8-tetrahydropterin. 7,8-Dihydroneopterin 3'-triphosphate + H2O <=> 6-Carboxy-5,6,7,8-tetrahydropterin + Acetaldehyde + Triphosphate (R09959, EC 4.1.2.50). Catalysed by 6-pyruvoyltetrahydropterin/6-carboxytetrahydropterin synthase: MWH26_12315, MWH26_13555.
(6) 6-Carboxy-5,6,7,8-tetrahydropterin => 7-Carboxy-7-carbaguanine. 6-Carboxy-5,6,7,8-tetrahydropterin <=> 7-Carboxy-7-carbaguanine + Ammonia (R10002, EC 4.3.99.3). Catalysed by 7-carboxy-7-deazaguanine synthase: MWH26_07910.
(7) 7-Carboxy-7-carbaguanine => 7-Cyano-7-carbaguanine. Reaction R09978.
(8) 7-Cyano-7-carbaguanine => 7-Aminomethyl-7-carbaguanine. Reaction R07605.

## Molybdenum cofactor biosynthesis, GTP => molybdenum cofactor (module M00880, partly present)
(1) GTP => (8S)-3',8-Cyclo-7,8-dihydroguanosine 5'-triphosphate. GTP + S-Adenosyl-L-methionine + Reduced acceptor <=> (8S)-3',8-Cyclo-7,8-dihydroguanosine 5'-triphosphate + 5'-Deoxyadenosine + L-Methionine + Acceptor (R09394, EC 4.1.99.22). Catalysed by GTP 3',8-cyclase: moaA (MWH26_17110).
(2) (8S)-3',8-Cyclo-7,8-dihydroguanosine 5'-triphosphate => Precursor Z. (8S)-3',8-Cyclo-7,8-dihydroguanosine 5'-triphosphate + H2O <=> Precursor Z + Diphosphate (R11372, EC 4.6.1.17). Catalysed by cyclic pyranopterin monophosphate synthase: moaC (MWH26_17080).
(3) Precursor Z => Molybdopterin. Precursor Z + 2 Thiocarboxy-[sulfur-carrier protein] <=> Molybdopterin + 2 Sulfur-carrier protein (R09395, EC 2.8.1.12). Catalysed by molybdopterin synthase catalytic subunit: MWH26_17100.
(4) Molybdopterin => Adenylated molybdopterin. Reaction R09726.
(5) Adenylated molybdopterin => Molybdoenzyme molybdenum cofactor. Adenylated molybdopterin + Molybdate <=> Molybdoenzyme molybdenum cofactor + AMP + H2O (R09735, EC 2.10.1.1). Catalysed by molybdopterin molybdotransferase: MWH26_17075.

## Further reactions
- GTP => 2,5-Diamino-6-(5-phospho-D-ribosylamino)pyrimidin-4(3H)-one. GTP + 4 H2O <=> Formate + 2,5-Diamino-6-(5-phospho-D-ribosylamino)pyrimidin-4(3H)-one + 2 Orthophosphate (R00425, EC 3.5.4.25). Catalysed by 3,4-dihydroxy 2-butanone 4-phosphate synthase / GTP cyclohydrolase II: MWH26_07615.
- 7,8-Dihydroneopterin 3'-triphosphate => 6-Pyruvoyltetrahydropterin. 7,8-Dihydroneopterin 3'-triphosphate <=> 6-Pyruvoyltetrahydropterin + Triphosphate (R04286, EC 4.2.3.12). Catalysed by 6-pyruvoyltetrahydropterin/6-carboxytetrahydropterin synthase: MWH26_12315, MWH26_13555.
- 7,8-Dihydroneopterin => 7,8-Dihydroxanthopterin. 7,8-Dihydroneopterin + Oxygen <=> 7,8-Dihydroxanthopterin + Formate + Glycolaldehyde (R11037, EC 1.13.11.81). Catalysed by 7,8-dihydroneopterin aldolase/epimerase/oxygenase: folB.
- 7,8-Dihydroneopterin <=> 7,8-Dihydromonapterin (R11073, EC 5.1.99.8). Catalysed by 7,8-dihydroneopterin aldolase/epimerase/oxygenase: folB.
- Dihydrofolate <=> Folate. Dihydrofolate + NAD+ <=> Folate + NADH + H+ (R02235, EC 1.5.1.3). Catalysed by dihydrofolate reductase: MWH26_11325.
- Folate => Tetrahydrofolate. Tetrahydrofolate + 2 NAD+ <=> Folate + 2 NADH + 2 H+ (R00937, EC 1.5.1.3). Catalysed by dihydrofolate reductase: MWH26_11325.
- Tetrahydrofolate <=> THF-L-glutamate. ATP + Tetrahydrofolate + L-Glutamate <=> ADP + Orthophosphate + THF-L-glutamate (R00942, EC 6.3.2.17). Catalysed by dihydrofolate synthase / folylpolyglutamate synthase: MWH26_08360.
- Folate => Tetrahydrofolate. Tetrahydrofolate + 2 NADP+ <=> Folate + 2 NADPH + 2 H+ (R00940, EC 1.5.1.3). Catalysed by dihydrofolate reductase: MWH26_11325.
- Dihydrofolate <=> Folate. Dihydrofolate + NADP+ <=> Folate + NADPH + H+ (R02236, EC 1.5.1.3). Catalysed by dihydrofolate reductase: MWH26_11325.
- Tetrahydrobiopterin => 4a-Hydroxytetrahydrobiopterin. L-Phenylalanine + Tetrahydrobiopterin + Oxygen <=> L-Tyrosine + 4a-Hydroxytetrahydrobiopterin (R07211, EC 1.14.16.1). Catalysed by phenylalanine-4-hydroxylase: MWH26_05885, MWH26_05890.
- 4a-Hydroxytetrahydrobiopterin => Dihydrobiopterin. 4a-Hydroxytetrahydrobiopterin <=> Dihydrobiopterin + H2O (R04734, EC 4.2.1.96). Catalysed by 4a-hydroxytetrahydrobiopterin dehydratase: MWH26_17790.
- 7,8-Dihydrobiopterin => Tetrahydrobiopterin. Tetrahydrobiopterin + NADP+ <=> 7,8-Dihydrobiopterin + NADPH + H+ (R11765, EC 1.5.1.3). Catalysed by dihydrofolate reductase: MWH26_11325.
- Molybdoenzyme molybdenum cofactor => Guanylyl molybdenum cofactor. Molybdoenzyme molybdenum cofactor + GTP <=> Guanylyl molybdenum cofactor + Diphosphate (R11581, EC 2.7.7.77). Catalysed by molybdenum cofactor guanylyltransferase: MWH26_17085.
- Molybdoenzyme molybdenum cofactor => Cytidylyl molybdenum cofactor. Molybdoenzyme molybdenum cofactor + CTP <=> Cytidylyl molybdenum cofactor + Diphosphate (R11582, EC 2.7.7.76). Catalysed by molybdenum cofactor cytidylyltransferase: MWH26_05695.
- Chorismate => 4-Amino-4-deoxychorismate. Chorismate + L-Glutamine <=> 4-Amino-4-deoxychorismate + L-Glutamate (R01716, EC 2.6.1.85). Catalysed by para-aminobenzoate synthetase component I: MWH26_09320.
- 4-Amino-4-deoxychorismate => 4-Aminobenzoate. 4-Amino-4-deoxychorismate <=> 4-Aminobenzoate + Pyruvate (R05553, EC 4.1.3.38). Catalysed by 4-amino-4-deoxychorismate lyase: MWH26_08845.
- THF-polyglutamate <=> THF-polyglutamate. ATP + THF-polyglutamate(n) + L-Glutamate <=> ADP + Orthophosphate + THF-polyglutamate(n+1) (R04241, EC 6.3.2.17). Catalysed by dihydrofolate synthase / folylpolyglutamate synthase: MWH26_08360.

## Modules complete in this genome
- Tetrahydrofolate biosynthesis, GTP => THF (M00126)
